A KEGG organism pathway
Organism: Bordetella flabilis (Prokaryotes > Bacteria > Betaproteobacteria > Bordetella)
Projected from a reference pathway through KEGG orthologs, so not all of it need apply to this organism.

Reaction sequence 1:
1) Phosphoenolpyruvate + D-Erythrose 4-phosphate => 2-Dehydro-3-deoxy-D-arabino-heptonate 7-phosphate. Phosphoenolpyruvate + D-Erythrose 4-phosphate + H2O <=> 2-Dehydro-3-deoxy-D-arabino-heptonate 7-phosphate + Orthophosphate (R01826, EC 2.5.1.54). Catalysed by 3-deoxy-7-phosphoheptulonate synthase: BAU07_08225, BAU07_09470.
2) 2-Dehydro-3-deoxy-D-arabino-heptonate 7-phosphate => 3-Dehydroquinate. 2-Dehydro-3-deoxy-D-arabino-heptonate 7-phosphate <=> 3-Dehydroquinate + Orthophosphate (R03083, EC 4.2.3.4). Catalysed by 3-dehydroquinate synthase: BAU07_25475.
3) 3-Dehydroquinate <=> 3-Dehydroshikimate. 3-Dehydroquinate <=> 3-Dehydroshikimate + H2O (R03084, EC 4.2.1.10). Catalysed by 3-dehydroquinate dehydratase II: BAU07_22790.
4) 3-Dehydroshikimate <=> Shikimate. Shikimate + NADP+ <=> 3-Dehydroshikimate + NADPH + H+ (R02413, EC 1.1.1.25). Catalysed by shikimate dehydrogenase: BAU07_22845.
5) Shikimate => Shikimate 3-phosphate. ATP + Shikimate <=> ADP + Shikimate 3-phosphate (R02412, EC 2.7.1.71). Catalysed by shikimate kinase: BAU07_25480.
6) Shikimate 3-phosphate <=> 5-O-(1-Carboxyvinyl)-3-phosphoshikimate. Phosphoenolpyruvate + Shikimate 3-phosphate <=> Orthophosphate + 5-O-(1-Carboxyvinyl)-3-phosphoshikimate (R03460, EC 2.5.1.19). Catalysed by 3-phosphoshikimate 1-carboxyvinyltransferase: BAU07_08295.
7) 5-O-(1-Carboxyvinyl)-3-phosphoshikimate => Chorismate. 5-O-(1-Carboxyvinyl)-3-phosphoshikimate <=> Chorismate + Orthophosphate (R01714, EC 4.2.3.5). Catalysed by chorismate synthase: BAU07_16845.

Reaction sequence 2:
1) Chorismate => Anthranilate. Chorismate + Ammonia <=> Anthranilate + Pyruvate + H2O (R00985, EC 4.1.3.27). Catalysed by anthranilate synthase component I: BAU07_24060; anthranilate synthase component II: BAU07_24065. Alternatively: Chorismate + L-Glutamine <=> Anthranilate + Pyruvate + L-Glutamate (R00986, EC 4.1.3.27). Catalysed by anthranilate synthase component I: BAU07_24060; anthranilate synthase component II: BAU07_24065.
2) Anthranilate <=> N-(5-Phospho-D-ribosyl)anthranilate. N-(5-Phospho-D-ribosyl)anthranilate + Diphosphate <=> Anthranilate + 5-Phospho-alpha-D-ribose 1-diphosphate (R01073, EC 2.4.2.18). Catalysed by anthranilate phosphoribosyltransferase: BAU07_24070.
3) N-(5-Phospho-D-ribosyl)anthranilate <=> 1-(2-Carboxyphenylamino)-1-deoxy-D-ribulose 5-phosphate (R03509, EC 5.3.1.24). Catalysed by phosphoribosylanthranilate isomerase: BAU07_16805.
4) 1-(2-Carboxyphenylamino)-1-deoxy-D-ribulose 5-phosphate <=> Indoleglycerol phosphate. 1-(2-Carboxyphenylamino)-1-deoxy-D-ribulose 5-phosphate <=> Indoleglycerol phosphate + CO2 + H2O (R03508, EC 4.1.1.48). Catalysed by indole-3-glycerol phosphate synthase: trpC (BAU07_24075).
5) Indoleglycerol phosphate <=> L-Tryptophan. L-Serine + Indoleglycerol phosphate <=> L-Tryptophan + D-Glyceraldehyde 3-phosphate + H2O (R02722, EC 4.2.1.20). Catalysed by tryptophan synthase alpha chain: BAU07_18325; tryptophan synthase beta chain: BAU07_18330.

Reaction sequence 3:
1) Chorismate <=> Prephenate (R01715, EC 5.4.99.5). Catalysed by chorismate mutase / prephenate dehydratase: BAU07_08280.
2) Prephenate => Phenylpyruvate. Prephenate <=> Phenylpyruvate + H2O + CO2 (R01373, EC 4.2.1.51, 4.2.1.91). Catalysed by cyclohexadienyl dehydratase: BAU07_21640; chorismate mutase / prephenate dehydratase: BAU07_08280.
3) Phenylpyruvate <=> L-Phenylalanine. L-Phenylalanine + 2-Oxoglutarate <=> Phenylpyruvate + L-Glutamate (R00694, EC 2.6.1.1, 2.6.1.57, 2.6.1.9). Catalysed by aspartate aminotransferase: BAU07_03700, BAU07_20695, BAU07_21180, BAU07_23435; histidinol-phosphate aminotransferase: BAU07_00695, BAU07_08285, BAU07_17350; aromatic-amino-acid transaminase: BAU07_10120.

Reaction sequence 4:
1) Chorismate <=> Prephenate. Reaction R01715 (BAU07_08280), as in step 1 of reaction sequence 3.
2) Prephenate <=> 3-(4-Hydroxyphenyl)pyruvate. Prephenate + NAD+ <=> 3-(4-Hydroxyphenyl)pyruvate + CO2 + NADH + H+ (R01728, EC 1.3.1.12). Catalysed by prephenate dehydrogenase: BAU07_08290.
3) 3-(4-Hydroxyphenyl)pyruvate <=> L-Tyrosine. L-Tyrosine + 2-Oxoglutarate <=> 3-(4-Hydroxyphenyl)pyruvate + L-Glutamate (R00734, EC 2.6.1.1, 2.6.1.57, 2.6.1.9). Catalysed by aspartate aminotransferase: BAU07_03700, BAU07_20695, BAU07_21180, BAU07_23435; histidinol-phosphate aminotransferase: BAU07_00695, BAU07_08285, BAU07_17350; aromatic-amino-acid transaminase: BAU07_10120.

Further reactions:
Prephenate => L-Arogenate. Oxaloacetate + L-Arogenate <=> L-Aspartate + Prephenate (R01731, EC 2.6.1.57). Catalysed by aromatic-amino-acid transaminase: BAU07_10120.
L-Arogenate => L-Phenylalanine. L-Arogenate <=> L-Phenylalanine + H2O + CO2 (R00691, EC 4.2.1.51, 4.2.1.91). Catalysed by cyclohexadienyl dehydratase: BAU07_21640; chorismate mutase / prephenate dehydratase: BAU07_08280.
Indoleglycerol phosphate <=> Indole. Indoleglycerol phosphate <=> Indole + D-Glyceraldehyde 3-phosphate (R02340, EC 4.2.1.20). Catalysed by tryptophan synthase alpha chain: BAU07_18325; tryptophan synthase beta chain: BAU07_18330.
Indole => L-Tryptophan. L-Serine + Indole <=> L-Tryptophan + H2O (R00674, EC 4.2.1.20). Catalysed by tryptophan synthase alpha chain: BAU07_18325; tryptophan synthase beta chain: BAU07_18330.

This pathway is Phenylalanine, tyrosine and tryptophan biosynthesis - Bordetella flabilis.
KEGG pathway bfz00400
Class: Metabolism > Amino acid metabolism

Modules complete in this genome:
Shikimate pathway, phosphoenolpyruvate + erythrose-4P => chorismate (M00022)
Tryptophan biosynthesis, chorismate => tryptophan (M00023)
Phenylalanine biosynthesis, chorismate => phenylpyruvate => phenylalanine (M00024)
Tyrosine biosynthesis, chorismate => HPP => tyrosine (M00025)
